# Glycosylphosphatidylinositol (GPI)-anchor biosynthesis - Danio rerio (zebrafish)
KEGG pathway dre00563
Organism: Danio rerio (zebrafish) (Eukaryotes > Animals > Fishes > Cypriniformes)
The steps and any description are KEGG's general ones. This genome's genes are matched to them by orthology.
Class: Metabolism > Glycan biosynthesis and metabolism

Cell surface proteins can be attached to the cell membrane via the glycolipid structure called glycosylphosphatidylinositol (GPI) anchor. Hundreds of GPI-anchored proteins have been identified in many eukaryotes ranging from protozoa and fungi to mammals. All protein-linked GPI anchors share a common core structure, characterized by the substructure Man (a1-4) GlcN (a1-6) myo-inositol-1P-lipid. Biosynthesis of GPI anchors proceeds in three stages: (i) preassembly of a GPI precursor in the ER membrane, (ii) attachment of the GPI to the C-terminus of a newly synthesized protein in the lumen of the ER, and (iii) lipid remodeling and/or carbohydrate side-chain modifications in the ER and the Golgi. Defects of GPI anchor biosynthesis gene result in a genetic disorder, paroxysmal nocturnal hemoglobinuria.

GPI-anchor remodeling (module M00983, complete in this genome):
1. C22970 => C22971. C22970 + H2O <=> C22971 + Hexadecanoic acid (R13398, EC 3.-.-.-). Catalysed by GPI inositol-deacylase: pgap1 (100147850).
2. C22971 => C22963. C22971 + H2O <=> C22963 + Ethanolamine phosphate (R13399, EC 3.1.-.-). Catalysed by ethanolamine phosphate phosphodiesterase: mppe1 (550396).
3. C22963 => C22964. C22963 + H2O <=> C22964 + Unsaturated fatty acid (R13394, EC 3.1.1.-). Catalysed by post-GPI attachment to proteins factor 3: pgap3 (100136873).
4. C22964 => C22965. C22964 + Stearoyl-CoA <=> C22965 + CoA (R13396, EC 2.3.1.-). Catalysed by post-GPI attachment to proteins factor 2: pgap2 (541417).

GPI-anchor biosynthesis, core oligosaccharide (module M00065, partly present):
1. 1-Phosphatidyl-D-myo-inositol => (GlcNAc)1 (Ino-P)1. UDP-N-acetyl-D-glucosamine + 1-Phosphatidyl-D-myo-inositol <=> UDP + G00143 (R05916, EC 2.4.1.198). Catalysed by phosphatidylinositol N-acetylglucosaminyltransferase subunit A: piga (791759); phosphatidylinositol N-acetylglucosaminyltransferase subunit H: pigh (436838); phosphatidylinositol N-acetylglucosaminyltransferase subunit C: pigc (323994); phosphatidylinositol N-acetylglucosaminyltransferase subunit Q: pigq (321218); phosphatidylinositol N-acetylglucosaminyltransferase subunit P: pigp (325316); dolichol phosphate-mannose biosynthesis regulatory protein: dpm2 (796295).
2. (GlcNAc)1 (Ino-P)1 => (GlcN)1 (Ino-P)1. G00143 + H2O <=> G00144 + Acetate (R05917, EC 3.5.1.89). Catalysed by N-acetylglucosaminylphosphatidylinositol deacetylase: pigl (561471).
3. (GlcN)1 (Ino-P)1 => (GlcN)1 (Ino(acyl)-P)1. G00144 + Palmitoyl-CoA <=> G00145 + CoA (R05918, EC 2.3.-.-). Catalysed by glucosaminylphosphatidylinositol acyltransferase: pigw (100136853).
4. (GlcN)1 (Ino(acyl)-P)1 => (GlcN)1 (Ino(acyl)-P)1 (Man)1. Dolichyl phosphate D-mannose + G00145 <=> Dolichyl phosphate + G00146 (R05919, EC 2.4.1.-). Catalysed by GPI mannosyltransferase 1 subunit M: pigm (393361); GPI mannosyltransferase 1 subunit X: pigx (570443).
5. (GlcN)1 (Ino(acyl)-P)1 (Man)1 <=> (GlcN)1 (Ino(acyl)-P)1 (Man)2. G00146 + Dolichyl phosphate D-mannose <=> G13128 + Dolichyl phosphate (R12350, EC 2.4.1.-). Catalysed by GPI mannosyltransferase 2: pigv (100148642).
6. (GlcN)1 (Ino(acyl)-P)1 (Man)2 <=> (GlcN)1 (Ino(acyl)-P)1 (Man)2 (EtN)1 (P)1. G13128 + Phosphatidylethanolamine <=> G00148 + 1,2-Diacyl-sn-glycerol (R12351, EC 2.7.-.-). Catalysed by GPI ethanolamine phosphate transferase 1: pign (556797).
7. (GlcN)1 (Ino(acyl)-P)1 (Man)2 (EtN)1 (P)1 => (GlcN)1 (Ino(acyl)-P)1 (Man)3 (EtN)1 (P)1. Dolichyl phosphate D-mannose + G00148 <=> Dolichyl phosphate + G00149 (R05922, EC 2.4.1.-). Catalysed by GPI mannosyltransferase 3: pigb (393448).
8. (GlcN)1 (Ino(acyl)-P)1 (Man)3 (EtN)1 (P)1 => (GlcN)1 (Ino(acyl)-P)1 (Man)3 (EtN)2 (P)2. Phosphatidylethanolamine + G00149 <=> 1,2-Diacyl-sn-glycerol + G13044 (R08107, EC 2.7.-.-). Catalysed by GPI ethanolamine phosphate transferase 2/3 subunit F: pigf (402942); GPI ethanolamine phosphate transferase 3 subunit O: pigo (563993).
9. (GlcN)1 (Ino(acyl)-P)1 (Man)3 (EtN)2 (P)2 => (GlcN)1 (Ino(acyl)-P)1 (Man)3 (EtN)3 (P)3. Phosphatidylethanolamine + G13044 <=> 1,2-Diacyl-sn-glycerol + G13152 (R12702, EC 2.7.-.-). Catalysed by GPI ethanolamine phosphate transferase 2/3 subunit F: pigf; ethanolamine phosphate transferase 2 subunit G: pigg (100538291).

Further reactions:
* (GlcN)1 (Ino(acyl)-P)1 (Man)4 (EtN)1 (P)1 + Phosphatidylethanolamine => (GlcN)1 (Ino(acyl)-P)1 (Man)4 (EtN)2 (P)2. Phosphatidylethanolamine + G00140 <=> 1,2-Diacyl-sn-glycerol + G00141 (R05923, EC 2.7.-.-). Catalysed by GPI ethanolamine phosphate transferase 2/3 subunit F: pigf; GPI ethanolamine phosphate transferase 3 subunit O: pigo.
* (GlcN)1 (Ino(acyl)-P)1 (Man)4 (EtN)2 (P)2 + Phosphatidylethanolamine => (GlcN)1 (Ino(acyl)-P)1 (Man)4 (EtN)3 (P)3. Phosphatidylethanolamine + G00141 <=> 1,2-Diacyl-sn-glycerol + G00151 (R05924, EC 2.7.-.-). Catalysed by GPI ethanolamine phosphate transferase 2/3 subunit F: pigf; ethanolamine phosphate transferase 2 subunit G: pigg.
* C22972 => Hexadecanoic acid + C22966. C22972 + H2O <=> C22966 + Hexadecanoic acid (R12687, EC 3.-.-.-). Catalysed by GPI inositol-deacylase: pgap1.
* C22966 => C22967. C22966 + H2O <=> C22967 + Unsaturated fatty acid (R13395, EC 3.1.1.-). Catalysed by post-GPI attachment to proteins factor 3: pgap3.
* (GlcN)1 (Man)3 (EtN)2 (P)2 (protein)1 (Ino-P)1 => (GalNAc)1 (GlcN)1 (Man)3 (EtN)2 (P)2 (protein)1 (Ino-P)1. UDP-N-acetyl-D-galactosamine + G13046 <=> UDP + G13350 (R13390). Catalysed by post-GPI attachment to proteins factor 4: pgap4 (768199).
* (GalNAc)1 (GlcN)1 (Man)3 (EtN)2 (P)2 (protein)1 (Ino-P)1 => (Gal)1 (GalNAc)1 (GlcN)1 (Man)3 (EtN)2 (P)2 (protein)1 (Ino-P)1. UDP-D-galactose + G13350 <=> UDP + G13351 (R13391, EC 2.4.1.62). Catalysed by ganglioside galactosyltransferase: b3galt4 (101886595).

Other genes on the map:
* pigk (415239): GPI-anchor transamidase subunit K [K05290]
* gpaa1 (555496): GPI-anchor transamidase subunit GAA1 [K05289]
* pigt (556667): GPI-anchor transamidase subunit T [K05292]
* pigu (560242): GPI-anchor transamidase subunit U [K05293]
* pigs (767675): GPI-anchor transamidase subunit S [K05291]

Modules complete in this genome:
* GPI-anchor remodeling (M00983)
